Pantothenate/CoA biosynthesis in Rhizobium johnstonii 3841

Genome GCF_000009265.1 (Alphaproteobacteria); 8 of 13 orthologous groups present.

- PanB, Ketopantoate hydroxymethyltransferase (COG0413; EC 2.1.2.11): RL_RS32880 (WP_011655343.1, 271 aa), RL_RS34730 (WP_011649132.1, 273 aa)
  (6R)-5,10-methylene-5,6,7,8-tetrahydrofolate + 3-methyl-2-oxobutanoate + H2O = 2-dehydropantoate + (6S)-5,6,7,8-tetrahydrofolate
- PanE, Ketopantoate reductase (COG1893; EC 1.1.1.169): RL_RS09440 (WP_011651438.1, 333 aa)
  (R)-pantoate + NADP(+) = 2-dehydropantoate + NADPH + H(+)
- GadA, Aspartate 1-decarboxylase (COG0076; EC 4.1.1.11): RL_RS15530 (WP_028741033.1, 467 aa)
  L-aspartate + H(+) = beta-alanine + CO2
- PanC, Pantothenate synthetase (pantoate--beta-alanine ligase, AMP-forming) (COG0414; EC 6.3.2.1): RL_RS34725 (WP_011649131.1, 303 aa)
  (R)-pantoate + beta-alanine + ATP = (R)-pantothenate + AMP + diphosphate + H(+)
- CoaA, Pantothenate kinase (COG1072; EC 2.7.1.33): RL_RS00200 (WP_003544165.1, 331 aa), RL_RS02575 (WP_011650282.1, 210 aa)
  (R)-pantothenate + ATP = (R)-4'-phosphopantothenate + ADP + H(+)
- CoaBC, Phosphopantothenoylcysteine synthetase (COG0452; EC 4.1.1.36;EC 6.3.2.5): RL_RS01865 (WP_011650159.1, 401 aa)
  N-[(R)-4-phosphopantothenoyl]-L-cysteine + H(+) = (R)-4'-phosphopantetheine + CO2; (R)-4'-phosphopantothenate + L-cysteine + CTP = N-[(R)-4-phosphopantothenoyl]-L-cysteine + CMP + diphosphate + H(+)
- CoaD, Phosphopantetheine adenylyltransferase (COG0669; EC 2.7.7.3): RL_RS12395 (WP_011651971.1, 164 aa)
  (R)-4'-phosphopantetheine + ATP + H(+) = 3'-dephospho-CoA + diphosphate
- CoaE, Dephospho-CoA kinase (COG0237; EC 2.7.1.24): RL_RS00020 (WP_011649837.1, 203 aa)
  3'-dephospho-CoA + ATP = ADP + CoA + H(+)
Not found in this genome: PanD (COG0853), aPPS (COG1701), PanK (COG5146), PoK (COG1829), CAB4 (COG1019)
